# Purine metabolism - Cyclonatronum proteinivorum
KEGG pathway cprv00230
Organism: Cyclonatronum proteinivorum (Prokaryotes > Bacteria > Balneolota > Cyclonatronum)
Projected from a reference pathway through KEGG orthologs, so not all of it need apply to this organism.
Class: Metabolism > Nucleotide metabolism

De novo purine biosynthesis, PRPP + glutamine => IMP (module M00048, complete in this genome):
Step 1: 5-Phospho-alpha-D-ribose 1-diphosphate + L-Glutamine => 5-Phosphoribosylamine. 5-Phosphoribosylamine + Diphosphate + L-Glutamate <=> L-Glutamine + 5-Phospho-alpha-D-ribose 1-diphosphate + H2O (R01072, EC 2.4.2.14). Catalysed by amidophosphoribosyltransferase: CYPRO_1151.
Step 2: 5-Phosphoribosylamine => 5'-Phosphoribosylglycinamide. ATP + 5-Phosphoribosylamine + Glycine <=> ADP + Orthophosphate + 5'-Phosphoribosylglycinamide (R04144, EC 6.3.4.13). Catalysed by phosphoribosylamine---glycine ligase: CYPRO_2109.
Step 3: 5'-Phosphoribosylglycinamide => 5'-Phosphoribosyl-N-formylglycinamide. 10-Formyltetrahydrofolate + 5'-Phosphoribosylglycinamide <=> Tetrahydrofolate + 5'-Phosphoribosyl-N-formylglycinamide (R04325, EC 2.1.2.2). Catalysed by phosphoribosylglycinamide formyltransferase 1: CYPRO_2608.
Step 4: 5'-Phosphoribosyl-N-formylglycinamide => 2-(Formamido)-N1-(5'-phosphoribosyl)acetamidine. ATP + 5'-Phosphoribosyl-N-formylglycinamide + L-Glutamine + H2O <=> ADP + Orthophosphate + 2-(Formamido)-N1-(5'-phosphoribosyl)acetamidine + L-Glutamate (R04463, EC 6.3.5.3). Catalysed by phosphoribosylformylglycinamidine synthase subunit PurS: CYPRO_0930; phosphoribosylformylglycinamidine synthase subunit PurQ / glutaminase: CYPRO_0929; phosphoribosylformylglycinamidine synthase subunit PurL: CYPRO_1491.
Step 5: 2-(Formamido)-N1-(5'-phosphoribosyl)acetamidine => Aminoimidazole ribotide. ATP + 2-(Formamido)-N1-(5'-phosphoribosyl)acetamidine <=> ADP + Orthophosphate + Aminoimidazole ribotide (R04208, EC 6.3.3.1). Catalysed by phosphoribosylformylglycinamidine cyclo-ligase: CYPRO_0200.
Step 6: Aminoimidazole ribotide => 5-Carboxyamino-1-(5-phospho-D-ribosyl)imidazole. ATP + Aminoimidazole ribotide + HCO3- <=> ADP + Orthophosphate + 5-Carboxyamino-1-(5-phospho-D-ribosyl)imidazole (R07404, EC 6.3.4.18). Catalysed by 5-(carboxyamino)imidazole ribonucleotide synthase: CYPRO_2162.
Step 7: 5-Carboxyamino-1-(5-phospho-D-ribosyl)imidazole <=> 1-(5-Phospho-D-ribosyl)-5-amino-4-imidazolecarboxylate (R07405, EC 5.4.99.18). Catalysed by 5-(carboxyamino)imidazole ribonucleotide mutase: CYPRO_2163.
Step 8: 1-(5-Phospho-D-ribosyl)-5-amino-4-imidazolecarboxylate <=> 1-(5'-Phosphoribosyl)-5-amino-4-(N-succinocarboxamide)-imidazole. ATP + 1-(5-Phospho-D-ribosyl)-5-amino-4-imidazolecarboxylate + L-Aspartate <=> ADP + Orthophosphate + 1-(5'-Phosphoribosyl)-5-amino-4-(N-succinocarboxamide)-imidazole (R04591, EC 6.3.2.6). Catalysed by phosphoribosylaminoimidazole-succinocarboxamide synthase: CYPRO_2101.
Step 9: 1-(5'-Phosphoribosyl)-5-amino-4-(N-succinocarboxamide)-imidazole <=> 1-(5'-Phosphoribosyl)-5-amino-4-imidazolecarboxamide. 1-(5'-Phosphoribosyl)-5-amino-4-(N-succinocarboxamide)-imidazole <=> Fumarate + 1-(5'-Phosphoribosyl)-5-amino-4-imidazolecarboxamide (R04559, EC 4.3.2.2). Catalysed by adenylosuccinate lyase: CYPRO_0338.
Step 10: 1-(5'-Phosphoribosyl)-5-amino-4-imidazolecarboxamide => 1-(5'-Phosphoribosyl)-5-formamido-4-imidazolecarboxamide. 10-Formyltetrahydrofolate + 1-(5'-Phosphoribosyl)-5-amino-4-imidazolecarboxamide <=> Tetrahydrofolate + 1-(5'-Phosphoribosyl)-5-formamido-4-imidazolecarboxamide (R04560, EC 2.1.2.3). Catalysed by phosphoribosylaminoimidazolecarboxamide formyltransferase / IMP cyclohydrolase: CYPRO_2609.
Step 11: 1-(5'-Phosphoribosyl)-5-formamido-4-imidazolecarboxamide <=> IMP. IMP + H2O <=> 1-(5'-Phosphoribosyl)-5-formamido-4-imidazolecarboxamide (R01127, EC 3.5.4.10). Catalysed by phosphoribosylaminoimidazolecarboxamide formyltransferase / IMP cyclohydrolase: CYPRO_2609.

Guanine ribonucleotide biosynthesis, IMP => GDP,GTP (module M00050, complete in this genome):
Step 1: IMP => Xanthosine 5'-phosphate. IMP + NAD+ + H2O <=> Xanthosine 5'-phosphate + NADH + H+ (R01130, EC 1.1.1.205). Catalysed by IMP dehydrogenase: CYPRO_1197.
Step 2: Xanthosine 5'-phosphate => GMP. ATP + Xanthosine 5'-phosphate + Ammonia <=> AMP + Diphosphate + GMP (R01230, EC 6.3.5.2). Catalysed by GMP synthase (glutamine-hydrolysing): CYPRO_1172. Alternatively: ATP + Xanthosine 5'-phosphate + L-Glutamine + H2O <=> AMP + Diphosphate + GMP + L-Glutamate (R01231, EC 6.3.5.2). Catalysed by GMP synthase (glutamine-hydrolysing): CYPRO_1172.
Step 3: GMP <=> GDP. ATP + GMP <=> ADP + GDP (R00332, EC 2.7.4.8). Catalysed by guanylate kinase: CYPRO_2948.
Step 4: GDP <=> GTP. ATP + GDP <=> ADP + GTP (R00330, EC 2.7.4.6). Catalysed by nucleoside-diphosphate kinase: CYPRO_1105.

Adenine ribonucleotide biosynthesis, IMP => ADP,ATP (module M00049, complete in this genome):
Step 1: IMP => N6-(1,2-Dicarboxyethyl)-AMP. GTP + IMP + L-Aspartate <=> GDP + Orthophosphate + N6-(1,2-Dicarboxyethyl)-AMP (R01135, EC 6.3.4.4). Catalysed by adenylosuccinate synthase: CYPRO_1180.
Step 2: N6-(1,2-Dicarboxyethyl)-AMP => AMP. N6-(1,2-Dicarboxyethyl)-AMP <=> Fumarate + AMP (R01083, EC 4.3.2.2). Catalysed by adenylosuccinate lyase: CYPRO_0338.
Step 3: AMP <=> ADP. ATP + AMP <=> 2 ADP (R00127, EC 2.7.4.3). Catalysed by adenylate kinase: CYPRO_0520.
Step 4: ADP <=> ATP. ATP + NDP <=> ADP + Nucleoside triphosphate (R00331, EC 2.7.4.6). Catalysed by nucleoside-diphosphate kinase: CYPRO_1105.

Deoxyribonucleotide biosynthesis, ADP/GDP/CDP/UDP => dATP/dGTP/dCTP/dUTP (module M00053, complete in this genome):
Step 1: ADP => dADP. dADP + Thioredoxin disulfide + H2O <=> Thioredoxin + ADP (R02017, EC 1.17.4.1). Catalysed by ribonucleoside-diphosphate reductase alpha chain: CYPRO_3308; ribonucleoside-diphosphate reductase beta chain: CYPRO_3013.
Step 2: dADP <=> dATP. ATP + dADP <=> ADP + dATP (R01137, EC 2.7.4.6). Catalysed by nucleoside-diphosphate kinase: CYPRO_1105.
Step 3: New starting compound: GDP => dGDP. dGDP + Thioredoxin disulfide + H2O <=> GDP + Thioredoxin (R02019, EC 1.17.4.1). Catalysed by ribonucleoside-diphosphate reductase alpha chain: CYPRO_3308; ribonucleoside-diphosphate reductase beta chain: CYPRO_3013.
Step 4: dGDP <=> dGTP. ATP + dGDP <=> ADP + dGTP (R01857, EC 2.7.4.6). Catalysed by nucleoside-diphosphate kinase: CYPRO_1105.
Step 5: New starting compound: CDP => dCDP. dCDP + Thioredoxin disulfide + H2O <=> Thioredoxin + CDP (R02024, EC 1.17.4.1). Catalysed by ribonucleoside-diphosphate reductase alpha chain: CYPRO_3308; ribonucleoside-diphosphate reductase beta chain: CYPRO_3013.
Step 6: dCDP => dCTP. ATP + dCDP <=> ADP + dCTP (R02326, EC 2.7.4.6). Catalysed by nucleoside-diphosphate kinase: CYPRO_1105.
Step 7: New starting compound: UDP => dUDP. dUDP + Thioredoxin disulfide + H2O <=> Thioredoxin + UDP (R02018, EC 1.17.4.1). Catalysed by ribonucleoside-diphosphate reductase alpha chain: CYPRO_3308; ribonucleoside-diphosphate reductase beta chain: CYPRO_3013.
Step 8: dUDP => dUTP. ATP + dUDP <=> ADP + dUTP (R02331, EC 2.7.4.6). Catalysed by nucleoside-diphosphate kinase: CYPRO_1105.

Adenine ribonucleotide degradation, AMP => Urate (module M00958, partly present):
Step 1: AMP => IMP. Reaction R00181. No gene is listed for this step.
Step 2: IMP => Inosine. IMP + H2O <=> Inosine + Orthophosphate (R01126, EC 3.1.3.5). Catalysed by 5'-nucleotidase: CYPRO_1799; 5'-nucleotidase: CYPRO_0372; 5'/3'-nucleotidase: CYPRO_2953.
Step 3: From the substrate of step 1: AMP => Adenosine. AMP + H2O <=> Adenosine + Orthophosphate (R00183, EC 3.1.3.5). Catalysed by 5'-nucleotidase: CYPRO_1799; 5'-nucleotidase: CYPRO_0372; 5'/3'-nucleotidase: CYPRO_2953.
Step 4: Adenosine => Inosine. Adenosine + H2O <=> Inosine + Ammonia (R01560, EC 3.5.4.4). Catalysed by adenosine deaminase: CYPRO_3209; purine-nucleoside/S-methyl-5'-thioadenosine phosphorylase / adenosine deaminase: CYPRO_1273.
Step 5: Inosine <=> Hypoxanthine. Inosine + Orthophosphate <=> Hypoxanthine + alpha-D-Ribose 1-phosphate (R01863, EC 2.4.2.1). Catalysed by purine-nucleoside phosphorylase: CYPRO_0872, CYPRO_0329; purine-nucleoside/S-methyl-5'-thioadenosine phosphorylase / adenosine deaminase: CYPRO_1273.
Step 6: Hypoxanthine => Xanthine. Reaction R01768 or R01769. No gene is listed for this step.
Step 7: Xanthine => Urate. Reaction R02103 or R02107. No gene is listed for this step.

Guanine ribonucleotide degradation, GMP => Urate (module M00959, partly present):
Step 1: GMP => Guanosine. GMP + H2O <=> Guanosine + Orthophosphate (R01227, EC 3.1.3.5). Catalysed by 5'-nucleotidase: CYPRO_1799; 5'-nucleotidase: CYPRO_0372; 5'/3'-nucleotidase: CYPRO_2953.
Step 2: Guanosine <=> Guanine. Guanosine + Orthophosphate <=> Guanine + alpha-D-Ribose 1-phosphate (R02147, EC 2.4.2.1). Catalysed by purine-nucleoside phosphorylase: CYPRO_0872, CYPRO_0329; purine-nucleoside/S-methyl-5'-thioadenosine phosphorylase / adenosine deaminase: CYPRO_1273.
Step 3: Guanine => Xanthine. Guanine + H2O <=> Xanthine + Ammonia (R01676, EC 3.5.4.3). Catalysed by guanine deaminase: CYPRO_1446.
Step 4: Xanthine => Urate. Reaction R02103 or R02107. No gene is listed for this step.

Further reactions:
  D-Ribose 5-phosphate => 5-Phospho-alpha-D-ribose 1-diphosphate. ATP + D-Ribose 5-phosphate <=> AMP + 5-Phospho-alpha-D-ribose 1-diphosphate (R01049, EC 2.7.6.1). Catalysed by ribose-phosphate pyrophosphokinase: CYPRO_2795.
  1-(5'-Phosphoribosyl)-5-amino-4-imidazolecarboxamide <=> 5-Amino-4-imidazolecarboxyamide. 1-(5'-Phosphoribosyl)-5-amino-4-imidazolecarboxamide + Diphosphate <=> 5-Amino-4-imidazolecarboxyamide + 5-Phospho-alpha-D-ribose 1-diphosphate (R04378, EC 2.4.2.7). Catalysed by adenine phosphoribosyltransferase: CYPRO_1609.
  AMP => Adenine. AMP + H2O <=> Adenine + D-Ribose 5-phosphate (R00182, EC 3.2.2.4). Catalysed by AMP nucleosidase: CYPRO_3090.
  Adenine => Hypoxanthine. Adenine + H2O <=> Hypoxanthine + Ammonia (R01244, EC 3.5.4.2). Catalysed by adenine deaminase: CYPRO_1825.
  Hypoxanthine => IMP. IMP + Diphosphate <=> Hypoxanthine + 5-Phospho-alpha-D-ribose 1-diphosphate (R01132, EC 2.4.2.8). Catalysed by hypoxanthine phosphoribosyltransferase: CYPRO_2706.
  Adenine <=> Deoxyadenosine. Deoxyadenosine + Orthophosphate <=> Adenine + 2-Deoxy-D-ribose 1-phosphate (R02557, EC 2.4.2.1). Catalysed by purine-nucleoside phosphorylase: CYPRO_0872, CYPRO_0329.
  Deoxyadenosine => dAMP. ATP + Deoxyadenosine <=> ADP + dAMP (R02089, EC 2.7.1.76). Catalysed by deoxyadenosine/deoxycytidine kinase: CYPRO_2287.
  dAMP <=> dADP. ATP + dAMP <=> ADP + dADP (R01547, EC 2.7.4.3). Catalysed by adenylate kinase: CYPRO_0520.
  dAMP <=> Deoxyadenosine. dAMP + H2O <=> Deoxyadenosine + Orthophosphate (R02088, EC 3.1.3.5). Catalysed by 5'-nucleotidase: CYPRO_1799; 5'-nucleotidase: CYPRO_0372; 5'/3'-nucleotidase: CYPRO_2953.
  Deoxyadenosine => Deoxyinosine. Deoxyadenosine + H2O <=> Deoxyinosine + Ammonia (R02556, EC 3.5.4.4). Catalysed by adenosine deaminase: CYPRO_3209.
  Deoxyinosine <=> Hypoxanthine. Deoxyinosine + Orthophosphate <=> Hypoxanthine + 2-Deoxy-D-ribose 1-phosphate (R02748, EC 2.4.2.1). Catalysed by purine-nucleoside phosphorylase: CYPRO_0872, CYPRO_0329.
  AMP <=> Adenine. AMP + Diphosphate <=> Adenine + 5-Phospho-alpha-D-ribose 1-diphosphate (R00190, EC 2.4.2.7). Catalysed by adenine phosphoribosyltransferase: CYPRO_1609.
  Adenosine <=> Adenine. Adenosine + Orthophosphate <=> Adenine + alpha-D-Ribose 1-phosphate (R01561, EC 2.4.2.1). Catalysed by purine-nucleoside phosphorylase: CYPRO_0872, CYPRO_0329; purine-nucleoside/S-methyl-5'-thioadenosine phosphorylase / adenosine deaminase: CYPRO_1273.
  Xanthine => Xanthosine 5'-phosphate. Xanthosine 5'-phosphate + Diphosphate <=> Xanthine + 5-Phospho-alpha-D-ribose 1-diphosphate (R02142, EC 2.4.2.8). Catalysed by hypoxanthine phosphoribosyltransferase: CYPRO_2706.
  Xanthosine 5'-phosphate => Xanthosine. Xanthosine 5'-phosphate + H2O <=> Xanthosine + Orthophosphate (R02719, EC 3.1.3.5). Catalysed by 5'-nucleotidase: CYPRO_1799; 5'-nucleotidase: CYPRO_0372; 5'/3'-nucleotidase: CYPRO_2953.
  Xanthosine <=> Xanthine. Xanthosine + Orthophosphate <=> Xanthine + alpha-D-Ribose 1-phosphate (R02297, EC 2.4.2.1). Catalysed by purine-nucleoside phosphorylase: CYPRO_0872, CYPRO_0329.
  ATP => 3',5'-Cyclic AMP. ATP <=> 3',5'-Cyclic AMP + Diphosphate (R00089, EC 4.6.1.1). Catalysed by adenylate cyclase: CYPRO_2562, CYPRO_1462.
  Guanine => GMP. GMP + Diphosphate <=> Guanine + 5-Phospho-alpha-D-ribose 1-diphosphate (R01229, EC 2.4.2.8). Catalysed by hypoxanthine phosphoribosyltransferase: CYPRO_2706.
  dGTP => dGMP. dGTP + H2O <=> dGMP + Diphosphate (R01855, EC 3.6.1.-). Catalysed by XTP/dITP diphosphohydrolase: CYPRO_2363.
  dGMP <=> Deoxyguanosine. dGMP + H2O <=> Deoxyguanosine + Orthophosphate (R01968, EC 3.1.3.5). Catalysed by 5'-nucleotidase: CYPRO_1799; 5'-nucleotidase: CYPRO_0372; 5'/3'-nucleotidase: CYPRO_2953.
  dGMP <=> dGDP. ATP + dGMP <=> ADP + dGDP (R02090, EC 2.7.4.8). Catalysed by guanylate kinase: CYPRO_2948.
  N6-Succino-2-amino-2'-deoxyadenylate => dZMP. N6-Succino-2-amino-2'-deoxyadenylate <=> dZMP + Fumarate (R12851, EC 4.3.2.2). Catalysed by adenylosuccinate lyase: CYPRO_0338.
  dZMP => dZDP. dZMP + ATP <=> dZDP + ADP (R12852, EC 2.7.4.8). Catalysed by guanylate kinase: CYPRO_2948.
  dZDP => dZTP. dZDP + ATP <=> dZTP + ADP (R12853, EC 2.7.4.6). Catalysed by nucleoside-diphosphate kinase: CYPRO_1105.
  Deoxyguanosine <=> Guanine. Deoxyguanosine + Orthophosphate <=> Guanine + 2-Deoxy-D-ribose 1-phosphate (R01969, EC 2.4.2.1). Catalysed by purine-nucleoside phosphorylase: CYPRO_0872, CYPRO_0329.
  GTP => Guanosine 3'-diphosphate 5'-triphosphate. ATP + GTP <=> AMP + Guanosine 3'-diphosphate 5'-triphosphate (R00429, EC 2.7.6.5). Catalysed by GTP diphosphokinase / guanosine-3',5'-bis(diphosphate) 3'-diphosphatase: CYPRO_2594.
  Guanosine 3'-diphosphate 5'-triphosphate <=> Guanosine 3',5'-bis(diphosphate). Guanosine 3'-diphosphate 5'-triphosphate + H2O <=> Guanosine 3',5'-bis(diphosphate) + Orthophosphate (R03409, EC 3.6.1.11, 3.6.1.40). Catalysed by exopolyphosphatase / guanosine-5'-triphosphate,3'-diphosphate pyrophosphatase: CYPRO_1630, CYPRO_3091.
  Guanosine 3',5'-bis(diphosphate) <=> GDP. Guanosine 3',5'-bis(diphosphate) + H2O <=> GDP + Diphosphate (R00336, EC 3.1.7.2). Catalysed by GTP diphosphokinase / guanosine-3',5'-bis(diphosphate) 3'-diphosphatase: CYPRO_2594.
  GTP => 3',5'-Cyclic GMP. GTP <=> 3',5'-Cyclic GMP + Diphosphate (R00434, EC 4.6.1.1). Catalysed by adenylate cyclase: CYPRO_2562, CYPRO_1462.
  IDP <=> ITP. ATP + IDP <=> ADP + ITP (R00722, EC 2.7.4.6). Catalysed by nucleoside-diphosphate kinase: CYPRO_1105.
  ITP => IMP. ITP + H2O <=> IMP + Diphosphate (R00720, EC 3.6.1.66). Catalysed by XTP/dITP diphosphohydrolase: CYPRO_2363.
  ADP-ribose => D-Ribose 5-phosphate. ADP-ribose + H2O <=> AMP + D-Ribose 5-phosphate (R01054, EC 3.6.1.13, 3.6.1.-). Catalysed by ADP-ribose diphosphatase: CYPRO_0240, CYPRO_3089.
  alpha-D-Ribose 1-phosphate <=> D-Ribose 5-phosphate (R01057, EC 5.4.2.2, 5.4.2.7). Catalysed by phosphoglucomutase: CYPRO_1891; phosphopentomutase: CYPRO_2640.
  XTP => Xanthosine 5'-phosphate. XTP + H2O <=> Xanthosine 5'-phosphate + Diphosphate (R02720, EC 3.6.1.66). Catalysed by XTP/dITP diphosphohydrolase: CYPRO_2363.
  dIDP <=> dITP. ATP + dIDP <=> ADP + dITP (R03530, EC 2.7.4.6). Catalysed by nucleoside-diphosphate kinase: CYPRO_1105.
  dITP => 2'-Deoxyinosine 5'-phosphate. dITP + H2O <=> 2'-Deoxyinosine 5'-phosphate + Diphosphate (R03531, EC 3.6.1.66). Catalysed by XTP/dITP diphosphohydrolase: CYPRO_2363.
  2',3'-Cyclic AMP => 3'-AMP. 2',3'-Cyclic AMP + H2O <=> 3'-AMP (R03537, EC 3.1.4.16). Catalysed by 2',3'-cyclic-nucleotide 2'-phosphodiesterase / 3'-nucleotidase: CYPRO_2017; 2',3'-cyclic-nucleotide 2'-phosphodiesterase: CYPRO_1760.
  3'-AMP => Adenosine. 3'-AMP + H2O <=> Adenosine + Orthophosphate (R01562, EC 3.1.3.6). Catalysed by 2',3'-cyclic-nucleotide 2'-phosphodiesterase / 3'-nucleotidase: CYPRO_2017; 5'/3'-nucleotidase: CYPRO_2953.
  2',3'-Cyclic GMP => Guanosine 3'-phosphate. 2',3'-Cyclic GMP + H2O <=> Guanosine 3'-phosphate (R05135, EC 3.1.4.16). Catalysed by 2',3'-cyclic-nucleotide 2'-phosphodiesterase / 3'-nucleotidase: CYPRO_2017; 2',3'-cyclic-nucleotide 2'-phosphodiesterase: CYPRO_1760.
  Guanosine 3'-phosphate => Guanosine. Guanosine 3'-phosphate + H2O <=> Guanosine + Orthophosphate (R02148, EC 3.1.3.6). Catalysed by 2',3'-cyclic-nucleotide 2'-phosphodiesterase / 3'-nucleotidase: CYPRO_2017; 5'/3'-nucleotidase: CYPRO_2953.

Modules complete in this genome:
  De novo purine biosynthesis, PRPP + glutamine => IMP (M00048)
  Adenine ribonucleotide biosynthesis, IMP => ADP,ATP (M00049)
  Guanine ribonucleotide biosynthesis, IMP => GDP,GTP (M00050)
  Deoxyribonucleotide biosynthesis, ADP/GDP/CDP/UDP => dATP/dGTP/dCTP/dUTP (M00053)
  PRPP biosynthesis, ribose-5P => PRPP (M00005)
